Organism: Parashewanella curva. Proteins placed by automatic annotation (unreviewed entries).

Sub-pathway: D-glycero-alpha-D-manno-heptose 7-phosphate and D-glycero-beta-D-manno-heptose 7-phosphate from sedoheptulose 7-phosphate
Step 1 of 1: D-sedoheptulose-7-phosphate isomerase (EC 5.3.1.28). Genes: gmhA (D5018_12495, A0A3L8PVC6)
  2 D-sedoheptulose 7-phosphate = D-glycero-alpha-D-manno-heptose 7-phosphate + D-glycero-beta-D-manno-heptose 7-phosphate [RHEA:27489]

Pathway: D-glycero-D-manno-heptose 7-phosphate biosynthesis (carbohydrate biosynthesis) in Parashewanella curva.
